A KEGG organism pathway
Organism: Epinephelus lanceolatus (giant grouper) (Eukaryotes > Animals > Fishes > other Teleostei)
Derived from the reference map by orthology, which does not show that the pathway is active here.

## Reaction sequence 1 (genes listed for only part of it)
1. D-Glucose 1-phosphate => UDP-glucose. UTP + D-Glucose 1-phosphate <=> Diphosphate + UDP-glucose (R00289, EC 2.7.7.9). Catalysed by UTP--glucose-1-phosphate uridylyltransferase: ugp2b (117248726), 117255460.
2. UDP-glucose => UDP-glucuronate. UDP-glucose + H2O + 2 NAD+ <=> UDP-glucuronate + 2 NADH + 2 H+ (R00286, EC 1.1.1.22). Catalysed by UDPglucose 6-dehydrogenase: ugdh (117255529).
3. UDP-glucuronate <=> beta-D-Glucuronoside. UDP-glucuronate + ROH <=> UDP + beta-D-Glucuronoside (R01383, EC 2.4.1.17). Catalysed by glucuronosyltransferase: 117247375, 117249239, 117251829, 117251992, 117252422, 117252423, 117252424, 117252425, 117252719, 117252720, 117253768, 117253776, 117262815, ugt5d1 (117264091), 117267118, 117269264, 117269988, 117271876, ugt5g1 (117272647).
4. beta-D-Glucuronoside => D-Glucuronate. H2O + beta-D-Glucuronoside <=> D-Glucuronate + Alcohol (R01478, EC 3.2.1.31). Catalysed by beta-glucuronidase: gusb (117246523); klotho: kl (117247030).
5. D-Glucuronate <=> L-Gulonate. L-Gulonate + NADP+ <=> D-Glucuronate + NADPH + H+ (R01481, EC 1.1.1.2). Catalysed by alcohol dehydrogenase (NADP+): akr1a1a (117252414), akr1a1b (117253486).
6. L-Gulonate <=> L-Gulono-1,4-lactone. L-Gulono-1,4-lactone + H2O <=> L-Gulonate (R02933, EC 3.1.1.17). Catalysed by gluconolactonase: rgn (117249981).
7. L-Gulono-1,4-lactone => Ascorbate. Reaction R03184 then R00647 or R10053. No gene is listed for this step.

## Reaction sequence 2 (genes listed for only part of it)
1. myo-Inositol => D-Glucuronate. myo-Inositol + Oxygen <=> D-Glucuronate + H2O (R01184, EC 1.13.99.1). Catalysed by inositol oxygenase: miox (117262133).
2. D-Glucuronate <=> D-Glucuronate 1-phosphate. ATP + D-Glucuronate <=> ADP + D-Glucuronate 1-phosphate (R01476, EC 2.7.1.43). Catalysed by glucuronokinase: gkup (117259393).
3. D-Glucuronate 1-phosphate => UDP-glucuronate. Reaction R01381. No gene is listed for this step.

## Further reactions
* L-Galactose => L-Galactono-1,4-lactone. L-Galactose + NAD+ <=> L-Galactono-1,4-lactone + NADH + H+ (R07675, EC 1.1.1.122). Catalysed by D-threo-aldose 1-dehydrogenase: hsd17b14 (117267822).
* UDP-glucuronate => D-Glucuronate. UDP-glucuronate + H2O <=> UDP + D-Glucuronate (R08615, EC 2.4.1.17). Catalysed by glucuronosyltransferase: 117247375, 117249239, 117251829, 117251992, 117252422, 117252423, 117252424, 117252425, 117252719, 117252720, 117253768, 117253776, 117262815, ugt5d1, 117267118, 117269264, 117269988, 117271876, ugt5g1.
* D-Glucuronolactone <=> D-Glucarate. D-Glucuronolactone + NAD+ + 2 H2O <=> D-Glucarate + NADH + H+ (R02957, EC 1.2.1.3). Catalysed by aldehyde dehydrogenase (NAD+): aldh3a2b (117245694), aldh3a2a (117259075), 117260182, 117264679, aldh16a1 (117268638); aldehyde dehydrogenase family 9 member A1: 117254436, 117254503, aldh9a1b (117272275); aldehyde dehydrogenase family 7 member A1: aldh7a1 (117253877).
* 2,5-Dioxopentanoate <=> 2-Oxoglutarate. 2,5-Dioxopentanoate + NADP+ + H2O <=> 2-Oxoglutarate + NADPH + H+ (R00264, EC 1.2.1.3). Catalysed by aldehyde dehydrogenase (NAD+): aldh3a2b, aldh3a2a, 117260182, 117264679, aldh16a1.

This pathway is Ascorbate and aldarate metabolism - Epinephelus lanceolatus (giant grouper).
KEGG pathway ely00053
Class: Metabolism > Carbohydrate metabolism
